MapMan bin: Carbohydrate metabolism > nucleotide sugar biosynthesis > GDP-D-mannose biosynthesis > GDP-D-mannose pyrophosphorylase activator (KONJAC)
Species: Lotus japonicus
Database: MapMan bin assignment (PLAZA 5.0)
Identifier: 3.13.1.2
Parent bin: Carbohydrate metabolism > nucleotide sugar biosynthesis > GDP-D-mannose biosynthesis

Genes assigned to this bin (2):
- Lj1g0004664
- Lj2g0027925
